A KEGG organism pathway
Organism: Kutzneria sp. CA-103260 (Prokaryotes > Bacteria > Actinomycetota > Kutzneria)
The steps and any description are KEGG's general ones. This genome's genes are matched to them by orthology.

Reactions
  Acetyl phosphate <=> Acetate. ATP + Acetate <=> ADP + Acetyl phosphate (R00315, EC 2.7.2.1). Catalysed by acetate kinase: ackA (JJ691_17540).
  L-Cysteate => Taurine. L-Cysteate <=> Taurine + CO2 (R01682, EC 4.1.1.15). Catalysed by glutamate decarboxylase: JJ691_80380.
  Sulfoacetate => Sulfoacetyl-CoA. Sulfoacetate + CoA + ATP <=> Sulfoacetyl-CoA + AMP + Diphosphate (R13030, EC 6.2.1.-). Catalysed by sulfoacetate-CoA ligase: JJ691_93020.
  L-Glutamate => 2-Oxoglutarate. L-Glutamate + NAD+ + H2O <=> 2-Oxoglutarate + Ammonia + NADH + H+ (R00243, EC 1.4.1.2). Catalysed by glutamate dehydrogenase: JJ691_58830.
  Taurine => 5-L-Glutamyl-taurine. (5-L-Glutamyl)-peptide + Taurine <=> Peptide + 5-L-Glutamyl-taurine (R01687, EC 2.3.2.2). Catalysed by gamma-glutamyltranspeptidase / glutathione hydrolase: ggt_1 (JJ691_11300), ggt_2 (JJ691_24280), ggt_3 (JJ691_77010).
  Taurine => Aminoacetaldehyde + Sulfite. Taurine + 2-Oxoglutarate + Oxygen <=> Sulfite + Aminoacetaldehyde + Succinate + CO2 (R05320, EC 1.14.11.17). Catalysed by taurine dioxygenase: JJ691_16590.
  L-Alanine <=> Pyruvate. L-Alanine + NAD+ + H2O <=> Pyruvate + Ammonia + NADH + H+ (R00396, EC 1.4.1.1). Catalysed by alanine dehydrogenase: ald (JJ691_88090).
  3-Sulfino-L-alanine => Hypotaurine. 3-Sulfino-L-alanine <=> Hypotaurine + CO2 (R02466, EC 4.1.1.15). Catalysed by glutamate decarboxylase: JJ691_80380.

The pathway described above: Taurine and hypotaurine metabolism - Kutzneria sp. CA-103260
KEGG pathway kut00430
Class: Metabolism > Metabolism of other amino acids
